phospholipid desaturation in Scytosiphon promiscuus
Subsystem of 16bestgem Scytosiphon promiscuus MALE, a genome-scale metabolic model of Scytosiphon promiscuus. It holds 3 reactions and 3 genes.

1. RXN-1725
   1-oleoyl-2-palmitoyl-phosphatidylglycerol + dioxygen + 2 a reduced ferredoxin [iron-sulfur] cluster + 2 H+ -> 1-oleoyl-2-(3E)-hexadecenoyl-phosphatidylglycerol + 2 H2O + 2 an oxidized ferredoxin [iron-sulfur] cluster  (cytosol)
   Genes: (S_promiscuus_M_contig37_11345_1 and S_promiscuus_M_contig29_8659_1) or (S_promiscuus_M_contig49_14165_1) or (S_promiscuus_M_contig37_11345_1) or (S_promiscuus_M_contig29_8659_1)

2. RXN-8318
   1-linoleoyl-2-palmitoyl-phosphatidylglycerol + dioxygen + 2 a reduced ferredoxin [iron-sulfur] cluster + 2 H+ -> 1-linoleoyl-2-(3E)-hexadecenoyl-phosphatidylglycerol + 2 H2O + 2 an oxidized ferredoxin [iron-sulfur] cluster  (cytosol)
   Genes: (S_promiscuus_M_contig37_11345_1 and S_promiscuus_M_contig29_8659_1) or (S_promiscuus_M_contig49_14165_1) or (S_promiscuus_M_contig37_11345_1) or (S_promiscuus_M_contig29_8659_1)

3. RXN-8319
   1-α-linolenoyl-2-palmitoyl-phosphatidylglycerol + dioxygen + 2 a reduced ferredoxin [iron-sulfur] cluster + 2 H+ -> 2 an oxidized ferredoxin [iron-sulfur] cluster + 1-α-linolenoyl-2-(3E)-hexadecenoyl-phosphatidylglycerol + 2 H2O  (cytosol)
   Genes: (S_promiscuus_M_contig37_11345_1 and S_promiscuus_M_contig29_8659_1) or (S_promiscuus_M_contig49_14165_1) or (S_promiscuus_M_contig37_11345_1) or (S_promiscuus_M_contig29_8659_1)

Genes: S_promiscuus_M_contig37_11345_1, S_promiscuus_M_contig29_8659_1, S_promiscuus_M_contig49_14165_1